A KEGG organism pathway
Organism: Candidatus Nitrotoga arctica (Prokaryotes > Bacteria > Betaproteobacteria > Nitrotoga)
Genes are placed on KEGG's reference pathway by orthology. The organism may not use every step.

## Reactions
  L-Aspartate => 4-Phospho-L-aspartate. ATP + L-Aspartate <=> ADP + 4-Phospho-L-aspartate (R00480, EC 2.7.2.4). Catalysed by aspartate kinase: NTG6680_1145.
  Sulfate => Adenylyl sulfate. ATP + Sulfate <=> Diphosphate + Adenylyl sulfate (R00529, EC 2.7.7.4). Catalysed by sulfate adenylyltransferase subunit 1: cysN (NTG6680_2498); sulfate adenylyltransferase subunit 2: cysD (NTG6680_2499); sulfate adenylyltransferase: NTG6680_1026.
  Pyruvate + L-Aspartate 4-semialdehyde => (2S,4S)-4-Hydroxy-2,3,4,5-tetrahydrodipicolinate. L-Aspartate 4-semialdehyde + Pyruvate <=> (2S,4S)-4-Hydroxy-2,3,4,5-tetrahydrodipicolinate + H2O (R10147, EC 4.3.3.7). Catalysed by 4-hydroxy-tetrahydrodipicolinate synthase: dapA (NTG6680_2601).
  (2S,4S)-4-Hydroxy-2,3,4,5-tetrahydrodipicolinate => 2,3,4,5-Tetrahydrodipicolinate. 2,3,4,5-Tetrahydrodipicolinate + NAD+ + H2O <=> (2S,4S)-4-Hydroxy-2,3,4,5-tetrahydrodipicolinate + NADH + H+ (R04198, EC 1.17.1.8). Catalysed by 4-hydroxy-tetrahydrodipicolinate reductase: NTG6680_0354, dapB (NTG6680_2484).
  (2S,4S)-4-Hydroxy-2,3,4,5-tetrahydrodipicolinate => 2,3,4,5-Tetrahydrodipicolinate. 2,3,4,5-Tetrahydrodipicolinate + NADP+ + H2O <=> (2S,4S)-4-Hydroxy-2,3,4,5-tetrahydrodipicolinate + NADPH + H+ (R04199, EC 1.17.1.8). Catalysed by 4-hydroxy-tetrahydrodipicolinate reductase: NTG6680_0354, dapB.

## Other genes on the map
  usg (NTG6680_0677): putative semialdehyde dehydrogenase Usg [K00133; EC 1.2.1.11]

This pathway is Monobactam biosynthesis - Candidatus Nitrotoga arctica.
KEGG pathway narc00261
Class: Metabolism > Biosynthesis of other secondary metabolites

Monobactams are beta-lactam antibiotics containing a monocyclic beta-lactam nucleus, which is structurally different from penicillin and cephalosporin core structures with another fused ring. This diagram shows biosynthesis of nocardicin A, a naturally occurring monobactam, via the pentapeptide formed by condensation of L-4-hydroxyphenylglycine (L-pHPG), L-arginine and L-serine. Other naturally occurring monobactams are also shown but the biosynthetic pathway is not yet fully characterized. Sulfazecin and other 3-aminomonobactamic acid derivatives are derived from serine or threonine, and tabtoxinine-beta-lactam is a phytotoxin. Aztreonam, a synthetic monobactam originally isolated as SQ 26,180 from Chromobacterium violaceum, is the first clinically used monobactam.
